MapMan bin: Cell cycle organisation > organellar DNA replication > DNA gyrase complex > subunit B
Species: Cardamine hirsuta
Database: MapMan bin assignment (PLAZA 5.0)
Identifier: 13.5.3.2
Parent bin: Cell cycle organisation > organellar DNA replication > DNA gyrase complex

Genes assigned to this bin (2):
- CARHR084750
- CARHR209140
